Pathway: Tryptophan metabolism - Paenibacillus roseipurpureus
KEGG pathway proo00380
Organism: Paenibacillus roseipurpureus (Prokaryotes > Bacteria > Bacilli > Paenibacillus)
Projected from a reference pathway through KEGG orthologs, so not all of it need apply to this organism.
Class: Metabolism > Amino acid metabolism

Reactions
  3-Hydroxyanthranilate => Cinnavalininate. 2 3-Hydroxyanthranilate + 4 Oxygen <=> Cinnavalininate + 2 Superoxide + 2 Hydrogen peroxide + 2 H+ (R02670, EC 1.11.1.6). Catalysed by catalase: katA (MJB10_16085), MJB10_26225.
  Indole-3-acetaldehyde => Indole-3-acetate. Indole-3-acetaldehyde + NAD+ + H2O <=> Indole-3-acetate + NADH + H+ (R02678, EC 1.2.1.3). Catalysed by aldehyde dehydrogenase (NAD+): MJB10_04030, MJB10_16170.
  2-Oxoadipate => Glutaryl-CoA. 2-Oxoadipate + CoA + NAD+ <=> Glutaryl-CoA + CO2 + NADH + H+ (R01933, EC 1.2.1.-). Catalysed by dihydrolipoyl dehydrogenase: lpdA (MJB10_07390), lpdA (MJB10_15510).
  Acetoacetyl-CoA => Acetyl-CoA. 2 Acetyl-CoA <=> CoA + Acetoacetyl-CoA (R00238, EC 2.3.1.9). Catalysed by acetyl-CoA C-acetyltransferase: MJB10_11960.
  5-Hydroxyindoleacetaldehyde => 5-Hydroxyindoleacetate. 5-Hydroxyindoleacetaldehyde + NAD+ + H2O <=> 5-Hydroxyindoleacetate + H+ + NADH (R04903, EC 1.2.1.3). Catalysed by aldehyde dehydrogenase (NAD+): MJB10_04030, MJB10_16170.
